Carbon fixation in photosynthetic organisms - Mameliella alba
KEGG pathway malu00710
Organism: Mameliella alba (Prokaryotes > Bacteria > Alphaproteobacteria > Mameliella)
The steps and any description are KEGG's general ones. This genome's genes are matched to them by orthology.
Class: Metabolism > Energy metabolism

CAM (Crassulacean acid metabolism), dark (module M00168, complete in this genome):
1. Phosphoenolpyruvate + CO2 => Oxaloacetate. Orthophosphate + Oxaloacetate <=> H2O + Phosphoenolpyruvate + CO2 (R00345, EC 4.1.1.31). Catalysed by phosphoenolpyruvate carboxylase: KU6B_39980.
2. Oxaloacetate => (S)-Malate. (S)-Malate + NAD+ <=> Oxaloacetate + NADH + H+ (R00342, EC 1.1.1.37). Catalysed by malate dehydrogenase: mdh (KU6B_41870).

CAM (Crassulacean acid metabolism), light (module M00169, complete in this genome):
1. (S)-Malate <=> Pyruvate + CO2. (S)-Malate + NADP+ <=> Pyruvate + CO2 + NADPH + H+ (R00216, EC 1.1.1.40). Catalysed by malate dehydrogenase (oxaloacetate-decarboxylating)(NADP+): KU6B_44600, KU6B_54660.
2. Pyruvate => Phosphoenolpyruvate. ATP + Pyruvate + Orthophosphate <=> AMP + Phosphoenolpyruvate + Diphosphate (R00206, EC 2.7.9.1). Catalysed by pyruvate, orthophosphate dikinase: ppdK (KU6B_18560).

Reductive pentose phosphate cycle (Calvin cycle) (module M00165, partly present):
1. CO2 + D-Ribulose 1,5-bisphosphate => 3-Phospho-D-glycerate. Reaction R00024. No gene is listed for this step.
2. 3-Phospho-D-glycerate => 3-Phospho-D-glyceroyl phosphate. ATP + 3-Phospho-D-glycerate <=> ADP + 3-Phospho-D-glyceroyl phosphate (R01512, EC 2.7.2.3). Catalysed by phosphoglycerate kinase: KU6B_23140.
3. 3-Phospho-D-glyceroyl phosphate => D-Glyceraldehyde 3-phosphate. D-Glyceraldehyde 3-phosphate + Orthophosphate + NAD+ <=> 3-Phospho-D-glyceroyl phosphate + NADH + H+ (R01061, EC 1.2.1.12). Catalysed by glyceraldehyde 3-phosphate dehydrogenase (phosphorylating): gapB_1 (KU6B_28040), gapB_2 (KU6B_29730).
4. D-Glyceraldehyde 3-phosphate <=> Glycerone phosphate (R01015, EC 5.3.1.1). Catalysed by triosephosphate isomerase (TIM): cbbJ (KU6B_24410).
5. D-Glyceraldehyde 3-phosphate + Glycerone phosphate => D-Fructose 1,6-bisphosphate. D-Fructose 1,6-bisphosphate <=> Glycerone phosphate + D-Glyceraldehyde 3-phosphate (R01068, EC 4.1.2.13). Catalysed by fructose-bisphosphate aldolase, class I: KU6B_30690; fructose-bisphosphate aldolase, class II: KU6B_05390.
6. D-Fructose 1,6-bisphosphate => D-Fructose 6-phosphate. D-Fructose 1,6-bisphosphate + H2O <=> D-Fructose 6-phosphate + Orthophosphate (R00762, EC 3.1.3.11). Catalysed by fructose-1,6-bisphosphatase I: cbbF (KU6B_05380); fructose-1,6-bisphosphatase II / sedoheptulose-1,7-bisphosphatase: KU6B_15390.
7. D-Fructose 6-phosphate + D-Glyceraldehyde 3-phosphate <=> D-Erythrose 4-phosphate + D-Xylulose 5-phosphate (R01067, EC 2.2.1.1). Catalysed by transketolase: cbbT (KU6B_05370), KU6B_17330, KU6B_17340, tktA (KU6B_28800).
8. D-Erythrose 4-phosphate + Glycerone phosphate => Sedoheptulose 1,7-bisphosphate. Sedoheptulose 1,7-bisphosphate <=> Glycerone phosphate + D-Erythrose 4-phosphate (R01829, EC 4.1.2.13). Catalysed by fructose-bisphosphate aldolase, class I: KU6B_30690; fructose-bisphosphate aldolase, class II: KU6B_05390.
9. From the product of step 7: D-Erythrose 4-phosphate + D-Fructose 6-phosphate => Sedoheptulose 7-phosphate + D-Glyceraldehyde 3-phosphate. Sedoheptulose 7-phosphate + D-Glyceraldehyde 3-phosphate <=> D-Erythrose 4-phosphate + D-Fructose 6-phosphate (R08575, EC 2.2.1.2). Catalysed by transaldolase: tal_1 (KU6B_05400), tal_2 (KU6B_43600).
10. From the product of step 8: Sedoheptulose 1,7-bisphosphate => Sedoheptulose 7-phosphate. Sedoheptulose 1,7-bisphosphate + H2O <=> Sedoheptulose 7-phosphate + Orthophosphate (R01845, EC 3.1.3.11, 3.1.3.37). Catalysed by fructose-1,6-bisphosphatase II / sedoheptulose-1,7-bisphosphatase: KU6B_15390.
11. Sedoheptulose 7-phosphate + D-Glyceraldehyde 3-phosphate <=> D-Ribose 5-phosphate + D-Xylulose 5-phosphate (R01641, EC 2.2.1.1). Catalysed by transketolase: cbbT, KU6B_17330, KU6B_17340, tktA.
12. D-Ribose 5-phosphate <=> D-Ribulose 5-phosphate (R01056, EC 5.3.1.6). Catalysed by ribose 5-phosphate isomerase A: rpiA (KU6B_35910); ribose 5-phosphate isomerase B: KU6B_52570.
13. From the product of step 11: D-Xylulose 5-phosphate => D-Ribulose 5-phosphate. D-Ribulose 5-phosphate <=> D-Xylulose 5-phosphate (R01529, EC 5.1.3.1). Catalysed by ribulose-phosphate 3-epimerase: cbbE (KU6B_41530).
14. D-Ribulose 5-phosphate => D-Ribulose 1,5-bisphosphate. Reaction R01523. No gene is listed for this step.

Further reactions:
Oxaloacetate => Phosphoenolpyruvate. ATP + Oxaloacetate <=> ADP + Phosphoenolpyruvate + CO2 (R00341, EC 4.1.1.49). Catalysed by phosphoenolpyruvate carboxykinase (ATP): pckA (KU6B_02980).

Modules complete in this genome:
CAM (Crassulacean acid metabolism), dark (M00168)
CAM (Crassulacean acid metabolism), light (M00169)
